A KEGG organism pathway
Organism: Cajanus cajan (pigeon pea) (Eukaryotes > Plants > Eudicots > Pea family)
Genes are placed on KEGG's reference pathway by orthology. The organism may not use every step.

## Genes
* 109792710: probable dynein light chain [K10418]
* 109803415: dynein light chain LC6, flagellar outer arm [K10418]
* 109804426: dynein light chain LC6, flagellar outer arm [K10418]
* 109805128: dynein light chain 2, cytoplasmic [K10418]
* 109805129: dynein light chain 2, cytoplasmic [K10418]
* 109805412: dynein light chain, cytoplasmic [K10418]
* 109806593: dynein light chain 2, cytoplasmic [K10418]
* 109809816: dynein light chain 2, cytoplasmic [K10418]
* 109812146: uncharacterized protein LOC109812146 [K10418]
* 109817720: dynein light chain LC6, flagellar outer arm [K10418]
* 109819337: dynein light chain 2, cytoplasmic [K10418]
* 114917031: dynein light chain 2, cytoplasmic-like [K10418]
* CPA (109798155): F-actin-capping protein subunit alpha [K10364]
* 109794565: probable F-actin-capping protein subunit beta [K10365]
* 109794611: probable F-actin-capping protein subunit beta [K10365]
* 109793287: tubulin alpha-3 chain-like [K07374]
* 109794028: LOW QUALITY PROTEIN: tubulin alpha-2 chain-like [K07374]
* 109794612: tubulin alpha-3 chain [K07374]
* 109796154: tubulin alpha-1 chain [K07374]
* 109797116: tubulin alpha chain [K07374]
* 109799618: tubulin alpha-3 chain [K07374]
* 109803473: tubulin alpha-5 chain [K07374]
* 109810531: tubulin alpha-3 chain [K07374]
* 109815037: tubulin alpha-3 chain [K07374]
* TUA2 (109815109): tubulin alpha-4 chain [K07374]
* 109791986: tubulin beta chain [K07375]
* TUB5 (109793733): tubulin beta chain [K07375]
* 109799428: tubulin beta-1 chain [K07375]
* 109799706: tubulin beta-6 chain [K07375]
* 109800749: tubulin beta-1 chain [K07375]
* 109806851: tubulin beta-1 chain [K07375]
* 109811440: tubulin beta chain [K07375]
* 109813219: tubulin beta chain [K07375]
* 109817729: tubulin beta-5 chain [K07375]
* 109797585: tubulin gamma-1 chain [K10389]
* 109791115: kinesin-like protein KIN-5C [K10398]
* 109791741: kinesin-like protein KIN-5B [K10398]
* 109798868: kinesin-like protein KIN-5D [K10398]
* 109805989: kinesin-like protein KIN-5D [K10398]
* 109806512: kinesin-like protein KIN-10A [K10398]
* 109788575: kinesin-like protein KIN-7K, chloroplastic isoform X1 [K11498]
* HIK (109788895): kinesin-like protein NACK1 [K11498]
* 109796047: kinesin-like protein KIN-7K, chloroplastic isoform X1 [K11498]
* 109798421: LOW QUALITY PROTEIN: kinesin-like protein KIN-7E [K11498]
* 109800108: kinesin-like protein KIN-7C [K11498]
* 109802043: kinesin-like protein KIN-7D, mitochondrial [K11498]
* 109802399: LOW QUALITY PROTEIN: kinesin-like protein KIN-7E [K11498]
* TES (109807488): kinesin-like protein KIN-7B [K11498]
* 109811063: kinesin-like protein KIN-7O isoform X1 [K11498]
* ZCF125 (109815737): kinesin-like protein KIN-7N [K11498]
* 109816056: kinesin-like protein KIN-7C, mitochondrial [K11498]
* 109816654: kinesin-like protein KIN-7G [K11498]
* 109818392: kinesin-like protein KIN-7D, mitochondrial isoform X1 [K11498]
* 109819338: kinesin-like protein KIN-7F [K11498]
* 109806878: kinesin-like protein KIN-8A [K26157]
* 109807476: kinesin-like protein KIN-8A [K26157]
* 109788917: kinesin-like protein KIN-10B [K10403]
* 109800830: kinesin-like protein KIN-10C isoform X1 [K10403]
* 109789497: kinesin-like protein KIN-12A [K10400]
* 109792964: kinesin-like protein KIN-12A [K10400]
* PAKRP1 (109800628): kinesin-like protein KIN-12B [K10400]
* 109806374: kinesin-like protein KIN-12F isoform X1 [K10400]
* POK1 (109808006): kinesin-like protein KIN-12C isoform X1 [K10400]
* 109813066: kinesin-like protein KIN-12F [K10400]
* POK2 (109813086): kinesin-like protein KIN-12D isoform X2 [K10400]
* 109817541: kinesin-like protein KIN-12E [K10400]
* 109788491: kinesin-like protein KIN-13B [K10393]
* 109803561: kinesin-like protein KIN-13A [K10393]
* 109807984: kinesin-like protein KIN-13A [K10393]
* 109808327: kinesin-like protein KIN-13B [K10393]
* 109813454: kinesin-like protein KIN-13B [K10393]
* 109796005: myosin-7 [K10357]
* 109797480: myosin-6 [K10357]
* ATM2 (109805816): myosin-2 isoform X1 [K10357]
* 109806403: myosin-15 isoform X1 [K10357]
* 109806434: myosin-11 isoform X3 [K10357]
* 109808824: myosin-17 [K10357]
* 109812054: myosin-9 isoform X1 [K10357]
* 109816119: myosin-15 isoform X1 [K10357]
* 109817134: myosin-2 [K10357]
* XIF (109817158): myosin-12 [K10357]
* 109818124: myosin-6 [K10357]
* 109818194: myosin-11 isoform X1 [K10357]
* 109792253: actin [K10355]
* 109795998: actin-3 [K10355]
* 109796015: actin-7 [K10355]
* 109798310: actin [K10355]
* 109802430: actin-11 [K10355]
* 109804543: actin-101 [K10355]
* 109805557: actin [K10355]
* 109818524: actin-97 [K10355]
* 109795544: peroxisomal and mitochondrial division factor 2 [K10374]

Name of this pathway: Motor proteins - Cajanus cajan (pigeon pea)
KEGG pathway ccaj04814
Class: Cellular Processes > Cell motility
